Glycolysis in Streptomyces natalensis ATCC 27448

Class: Carbohydrate degradation. Proteins placed by automatic annotation (unreviewed entries).

Sub-pathway: D-glyceraldehyde 3-phosphate and glycerone phosphate from D-glucose
Step 2 of 4: glucose-6-phosphate isomerase (EC 5.3.1.9). Genes: pgi (SNA_10635, A0A0D7CQ52)
  alpha-D-glucose 6-phosphate = beta-D-fructose 6-phosphate [RHEA:11816]
Step 3 of 4: diphosphate--fructose-6-phosphate 1-phosphotransferase (EC 2.7.1.90). Genes: pfp (SNA_09320, A0A0D7CQ91)
  beta-D-fructose 6-phosphate + diphosphate = beta-D-fructose 1,6-bisphosphate + phosphate + H(+) [RHEA:13613]
Step 3 of 4: 6-phosphofructokinase (EC 2.7.1.11). Genes: pfkA (SNA_33535, A0A0D7CDR9), pfkA (SNA_17100, A0A0D7CLM1)
  beta-D-fructose 6-phosphate + ATP = beta-D-fructose 1,6-bisphosphate + ADP + H(+) [RHEA:16109]
Step 4 of 4: fructose-bisphosphate aldolase (EC 4.1.2.13). Genes: SNA_03440 (A0A0D7CUP0)
  beta-D-fructose 1,6-bisphosphate = D-glyceraldehyde 3-phosphate + dihydroxyacetone phosphate [RHEA:14729]

Sub-pathway: D-glyceraldehyde 3-phosphate from glycerone phosphate
Step 1 of 1: triose-phosphate isomerase (EC 5.3.1.1). Genes: tpiA (SNA_10620, A0A0D7CRF8)
  D-glyceraldehyde 3-phosphate = dihydroxyacetone phosphate [RHEA:18585]

Sub-pathway: pyruvate from D-glyceraldehyde 3-phosphate
Step 2 of 5: phosphoglycerate kinase (EC 2.7.2.3). Genes: pgk (SNA_10615, A0A0D7CPK9)
  (2R)-3-phosphoglycerate + ATP = (2R)-3-phospho-glyceroyl phosphate + ADP [RHEA:14801]
Step 3 of 5: phosphoglycerate mutase (2,3-diphosphoglycerate-dependent) (EC 5.4.2.11); phosphoglycerate mutase (2,3-diphosphoglycerate-independent) (EC 5.4.2.12). Genes: gpmA (SNA_37550, A0A0D7CCU7)
  (2R)-2-phosphoglycerate = (2R)-3-phosphoglycerate [RHEA:15901]
Step 4 of 5: phosphopyruvate hydratase (EC 4.2.1.11). Genes: eno (SNA_04265, A0A0D7CUS3)
  (2R)-2-phosphoglycerate = phosphoenolpyruvate + H2O [RHEA:10164]
Step 5 of 5: pyruvate kinase (EC 2.7.1.40). Genes: SNA_33550 (A0A0D7CCS0), SNA_09895 (A0A0D7CSE0)
  pyruvate + ATP = phosphoenolpyruvate + ADP + H(+) [RHEA:18157]
